Dimethylallyl diphosphate biosynthesis in Eudromia elegans

Class: Isoprenoid biosynthesis. Proteins placed by automatic annotation (unreviewed entries).

Sub-pathway: dimethylallyl diphosphate from isopentenyl diphosphate
Step 1 of 1: isopentenyl-diphosphate Delta-isomerase (EC 5.3.3.2). Genes: Idi1 (EUDELE_R04166, A0A7K7USQ0)
  isopentenyl diphosphate = dimethylallyl diphosphate [RHEA:23284]
